Organism: Gordonia aichiensis NBRC 108223. Proteins placed by automatic annotation (unreviewed entries).

Member: assimilatory sulfite reductase (ferredoxin) (EC 1.8.7.1). Genes: nirB (GOACH_04_03880, L7KGK4), GOACH_04_03940 (L7KHQ0)
  hydrogen sulfide + 6 oxidized [2Fe-2S]-[ferredoxin] + 3 H2O = sulfite + 6 reduced [2Fe-2S]-[ferredoxin] + 7 H(+) [RHEA:23132]

Pathway: nitrate reduction (assimilation) (nitrogen metabolism) in Gordonia aichiensis NBRC 108223.
